Organism: Solanum lycopersicum
Source: MapMan bin assignment (MapMan store resource 539)

Factor (1):
- LOC101252117 (protein LOW PSII ACCUMULATION 1, chloroplastic)

Factor (1):
- LOC101258104 (UPF0603 protein At1g54780, chloroplastic)

Stabilizing factor (1):
- LOC101267576 (uncharacterized LOC101267576)

Factor (1):
- LOC101259028 (uncharacterized protein PAM68-like)

Factor (1):
LOC101245698

Factor (1):
- LOC101251832 (thylakoid membrane protein TERC, chloroplastic)

Factor (1):
VKOR

PsbA-translation activator (1):
LOC101263137

PsbJ/psbN-translation activator (1):
Solyc02g093620

Factor (1):
- psbN (photosystem II protein N)

Factor (1):
LOC101250094

Thioredoxin (5):
- LOC101249435 (uncharacterized LOC101249435)
- Solyc07g063190
- LOC101262362 (thioredoxin M3, chloroplastic)
- LOC101261858 (uncharacterized LOC101261858)
- LOC101268617 (uncharacterized LOC101268617)

LHCII-stabilizing factor (3):
- LOC101247899 (light-harvesting complex-like protein 3 isotype 2, chloroplastic)
- LOC101248227 (light-harvesting complex-like protein 3 isotype 2, chloroplastic)
- LOC101260362 (light-harvesting complex-like protein 3 isotype 1, chloroplastic)

Protein-folding catalyst (1):
- FKBP20-2 (peptidyl-prolyl cis-trans isomerase FKBP20-2, chloroplastic)

Factor (1):
- LOC101257480 (protein LPA3)

Factor (1):
- LOC101260611 (sec-independent protein translocase protein TATB, chloroplastic)

Factor (1):
LOC101259493

Factor (1):
- LOC101262936 (uncharacterized LOC101262936)

HCF244-OHP factor complex (4):
- Solyc04g071930
- LOC101262449 (light-harvesting complex-like protein OHP1, chloroplastic)
- Solyc01g112060
- LOC101259223 (light-harvesting complex-like protein OHP2, chloroplastic)

Regulatory protein (1):
- Solyc07g054290

Regulatory protein (1):
LOC101245880

MapMan bin: Photosynthesis > photophosphorylation > photosystem II > assembly
Identifier: 1.1.1.3
Parent bin: Photosynthesis > photophosphorylation > photosystem II
Child terms with annotated genes: Photosynthesis > photophosphorylation > photosystem II > assembly > assembly factor (LPA1) (1); Photosynthesis > photophosphorylation > photosystem II > assembly > assembly factor (Psb32) (1); Photosynthesis > photophosphorylation > photosystem II > assembly > stabilizing factor (Psb33) (1); Photosynthesis > photophosphorylation > photosystem II > assembly > assembly factor (PAM68) (1); Photosynthesis > photophosphorylation > photosystem II > assembly > assembly factor (RBD1) (1); Photosynthesis > photophosphorylation > photosystem II > assembly > assembly factor (TerC) (1); Photosynthesis > photophosphorylation > photosystem II > assembly > assembly factor (LTO1) (1); Photosynthesis > photophosphorylation > photosystem II > assembly > psbA-translation activator (HCF173) (1); Photosynthesis > photophosphorylation > photosystem II > assembly > psbJ/psbN-translation activator (LPE1) (1); Photosynthesis > photophosphorylation > photosystem II > assembly > assembly factor (PsbN) (1); Photosynthesis > photophosphorylation > photosystem II > assembly > assembly factor (LPA2) (1); Photosynthesis > photophosphorylation > photosystem II > assembly > thioredoxin (TRX-M) (5); Photosynthesis > photophosphorylation > photosystem II > assembly > LHCII-stabilizing factor  (SEP3) (3); Photosynthesis > photophosphorylation > photosystem II > assembly > protein-folding catalyst (FKBP20-2) (1); Photosynthesis > photophosphorylation > photosystem II > assembly > assembly factor (LPA3) (1); Photosynthesis > photophosphorylation > photosystem II > assembly > assembly factor (HCF106) (1); Photosynthesis > photophosphorylation > photosystem II > assembly > assembly factor (HCF136) (1); Photosynthesis > photophosphorylation > photosystem II > assembly > assembly factor (HCF243) (1); Photosynthesis > photophosphorylation > photosystem II > assembly > HCF244-OHP assembly factor complex (4); Photosynthesis > photophosphorylation > photosystem II > assembly > regulatory protein (Psb27) (1); Photosynthesis > photophosphorylation > photosystem II > assembly > regulatory protein (Psb28) (1)
